Glycerophospholipid metabolism in Podarcis muralis

Class: Membrane lipid metabolism. Proteins placed by automatic annotation (unreviewed entries).

Member: glycerone-phosphate O-acyltransferase (EC 2.3.1.42). Genes: GNPAT (A0A670I7R0)
  dihydroxyacetone phosphate + an acyl-CoA = a 1-acylglycerone 3-phosphate + CoA [RHEA:17657]
  dihydroxyacetone phosphate + hexadecanoyl-CoA = 1-hexadecanoylglycerone 3-phosphate + CoA [RHEA:40715]
Member: glycerone-phosphate O-acyltransferase (EC 2.3.1.42). Genes: GNPAT (A0A670I7P8)
  dihydroxyacetone phosphate + hexadecanoyl-CoA = 1-hexadecanoylglycerone 3-phosphate + CoA [RHEA:40715]
  dihydroxyacetone phosphate + an acyl-CoA = a 1-acylglycerone 3-phosphate + CoA [RHEA:17657]
